Teichoic acid biosynthesis in Paenibacillus phyllosphaerae

Class: Cell wall biogenesis. Proteins placed by automatic annotation (unreviewed entries).

Member: N-acetylglucosaminyldiphosphoundecaprenol N-acetyl-beta-D-mannosaminyltransferase (EC 2.4.1.187). Genes: FHS18_002586 (A0A7W5FMZ2)
  UDP-N-acetyl-alpha-D-mannosamine + N-acetyl-alpha-D-glucosaminyl-di-trans,octa-cis-undecaprenyl diphosphate = N-acetyl-beta-D-mannosaminyl-(1->4)-N-acetyl-alpha-D-glucosaminyl di-trans,octa-cis-undecaprenyl diphosphate + UDP + H(+) [RHEA:16053]
